Organism: Bradyrhizobium cajani. Proteins placed by automatic annotation (unreviewed entries).

Member: UDP-glucose 4-epimerase (EC 5.1.3.2). Genes: galE (GPL20_00075, A0A844SX38), galE (GPL20_06010, A0A844T313)
  UDP-alpha-D-glucose = UDP-alpha-D-galactose [RHEA:22168]

Pathway: galactose metabolism (carbohydrate metabolism) in Bradyrhizobium cajani.
